Organism: Desulfomicrobium baculatum DSM 4028, genome GCF_000023225.1 (Thermodesulfobacteriota); 1 of 11 orthologous groups of one pathway present.

- EccA, AAA family ATPase, includes type VII secretion system ATPase EccA (COG1223): DBAC_RS06380 (WP_043810539.1, 732 aa)
Not found in this genome: EccB (COG6049), EccC (COG6062), EccE (COG6050), EspE (COG6052), EspF (COG6053), EspG (COG6054), EspH (COG6055), EspJ (COG6056), EspK (COG6057), EssA (COG6051)

Pathway or system: Type VII secretion system.
